Organism: Actinokineospora bangkokensis. Proteins placed by automatic annotation (unreviewed entries).

Sub-pathway: (S)-ureidoglycolate from allantoate (aminidohydrolase route)
Step 1 of 1: allantoicase (EC 3.5.3.4). Genes: alc (BJP25_25610, A0A1Q9LHN3)
  allantoate + H2O = (S)-ureidoglycolate + urea [RHEA:11016]

Pathway: (S)-allantoin degradation (nitrogen metabolism) in Actinokineospora bangkokensis.
